A KEGG organism pathway
Organism: Robbsia andropogonis (Prokaryotes > Bacteria > Betaproteobacteria > Robbsia)
Projected from a reference pathway through KEGG orthologs, so not all of it need apply to this organism.
Only part of this genome's gene assignments is listed here.

Interactions and regulation (reference wiring, genes placed by orthology)
  cheD activates ACQUFY_22530 [mcp]/ACQUFY_17290 [tsr].
  ACQUFY_22530 [mcp]/ACQUFY_17290 [tsr] activates cheA.
  fliM acts indirectly on motA.
  Dipeptide activates ACQUFY_16655 [dppA].
  Serine activates ACQUFY_17290 [tsr].
  ACQUFY_17290 [tsr] activates cheA.

Genes
  fliM (ACQUFY_17135): flagellar motor switch protein FliM [K02416]
  motA (ACQUFY_04765): chemotaxis protein MotA [K02556]
  motA (ACQUFY_17315): chemotaxis protein MotA [K02556]
  ACQUFY_22530: methyl-accepting chemotaxis protein [K03406]
  cheA (ACQUFY_17300): chemotaxis protein CheA [K03407; EC 2.7.13.3]
  cheD (ACQUFY_17280): chemotaxis protein CheD [K03411; EC 3.5.1.44]
  cheZ (ACQUFY_17265): chemotaxis protein CheZ [K03414]
  ACQUFY_17290: methyl-accepting chemotaxis protein [K05874]
  ACQUFY_16655: ABC transporter substrate-binding protein [K12368]

This pathway is Bacterial chemotaxis - Robbsia andropogonis.
KEGG pathway rand02030
Class: Cellular Processes > Cell motility

Chemotaxis is the process by which cells sense chemical gradients in their environment and then move towards more favorable conditions. In chemotaxis, events at the receptors control autophosphorylation of the CheA histidine kinase, and the phosphohistidine is the substrate for the response regulator CheY, which catalyzes the transfer of the phosphoryl group to a conserved aspartate. The resulting CheY-P can interact with the switch mechanism in the motor. This interaction causes a change in behavior, such as in direction or speed of rotation of flagella.
